A KEGG organism pathway
Organism: Streptomyces violascens (Prokaryotes > Bacteria > Actinomycetota > Streptomyces)
Derived from the reference map by orthology, which does not show that the pathway is active here.

## Reaction sequence 1
1) L-Valine <=> 3-Methyl-2-oxobutanoic acid. L-Valine + 2-Oxoglutarate <=> 3-Methyl-2-oxobutanoic acid + L-Glutamate (R01214, EC 2.6.1.42). Catalysed by branched-chain amino acid aminotransferase: HWN34_07195, ilvE (HWN34_22400), HWN34_26810.
2) 3-Methyl-2-oxobutanoic acid => 2-Dehydropantoate. 5,10-Methylenetetrahydrofolate + 3-Methyl-2-oxobutanoic acid + H2O <=> Tetrahydrofolate + 2-Dehydropantoate (R01226, EC 2.1.2.11). Catalysed by 3-methyl-2-oxobutanoate hydroxymethyltransferase: panB (HWN34_23365).
3) 2-Dehydropantoate <=> (R)-Pantoate. (R)-Pantoate + NADP+ <=> 2-Dehydropantoate + NADPH + H+ (R02472, EC 1.1.1.169). Catalysed by 2-dehydropantoate 2-reductase: HWN34_24415.
4) New starting compound: L-Aspartate => beta-Alanine. L-Aspartate <=> beta-Alanine + CO2 (R00489, EC 4.1.1.11). Catalysed by aspartate 1-decarboxylase: HWN34_18875.
5) (R)-Pantoate + beta-Alanine => Pantothenate. ATP + (R)-Pantoate + beta-Alanine <=> AMP + Diphosphate + Pantothenate (R02473, EC 6.3.2.1). Catalysed by pantoate--beta-alanine ligase: HWN34_17690.

## Reaction sequence 2
1) Pantothenate => D-4'-Phosphopantothenate. ATP + Pantothenate <=> ADP + D-4'-Phosphopantothenate (R03018, EC 2.7.1.33). Catalysed by type I pantothenate kinase: HWN34_19060; type III pantothenate kinase: HWN34_17705.
2) D-4'-Phosphopantothenate => (R)-4'-Phosphopantothenoyl-L-cysteine. CTP + D-4'-Phosphopantothenate + L-Cysteine <=> CMP + Diphosphate + (R)-4'-Phosphopantothenoyl-L-cysteine (R04231, EC 6.3.2.5). Catalysed by phosphopantothenoylcysteine decarboxylase / phosphopantothenate---cysteine ligase: coaBC (HWN34_27135).
3) (R)-4'-Phosphopantothenoyl-L-cysteine => Pantetheine 4'-phosphate. (R)-4'-Phosphopantothenoyl-L-cysteine <=> Pantetheine 4'-phosphate + CO2 (R03269, EC 4.1.1.36). Catalysed by phosphopantothenoylcysteine decarboxylase / phosphopantothenate---cysteine ligase: coaBC.
4) Pantetheine 4'-phosphate <=> Dephospho-CoA. ATP + Pantetheine 4'-phosphate <=> Diphosphate + Dephospho-CoA (R03035, EC 2.7.7.3). Catalysed by pantetheine-phosphate adenylyltransferase: coaD (HWN34_06870).
5) Dephospho-CoA => CoA. ATP + Dephospho-CoA <=> ADP + CoA (R00130, EC 2.7.1.24). Catalysed by dephospho-CoA kinase: HWN34_24680.

## Further reactions
* 3-Aminopropanal => beta-Alanine. 3-Aminopropanal + NAD+ + H2O <=> beta-Alanine + NADH + H+ (R00904, EC 1.2.1.3). Catalysed by aldehyde dehydrogenase (NAD+): HWN34_17415, HWN34_20255.
* CoA + Apo-[acyl-carrier protein] => Acyl-carrier protein + Adenosine 3',5'-bisphosphate. CoA + Apo-[acyl-carrier protein] <=> Adenosine 3',5'-bisphosphate + Acyl-carrier protein (R01625, EC 2.7.8.7). Catalysed by holo-[acyl-carrier protein] synthase: HWN34_19105; enterobactin synthetase component D / holo-[acyl-carrier protein] synthase: HWN34_28790.
* Acyl-carrier protein => Pantetheine 4'-phosphate + Apo-[acyl-carrier protein]. Acyl-carrier protein + H2O <=> Pantetheine 4'-phosphate + Apo-[acyl-carrier protein] (R01623, EC 3.1.4.14). Catalysed by [acyl-carrier-protein] phosphodiesterase: HWN34_28795.
* Pyruvate => (S)-2-Acetolactate. (S)-2-Acetolactate + CO2 <=> 2 Pyruvate (R00226, EC 2.2.1.6). Catalysed by acetolactate synthase I/II/III large subunit: HWN34_02675, HWN34_07275, HWN34_21330; acetolactate synthase I/III small subunit: ilvN (HWN34_07270).
* (S)-2-Acetolactate => (R)-2,3-Dihydroxy-3-methylbutanoate. (R)-2,3-Dihydroxy-3-methylbutanoate + NADP+ <=> (S)-2-Acetolactate + NADPH + H+ (R04439, EC 1.1.1.86). Catalysed by ketol-acid reductoisomerase: ilvC (HWN34_07265).
* (R)-2,3-Dihydroxy-3-methylbutanoate => 3-Methyl-2-oxobutanoic acid. (R)-2,3-Dihydroxy-3-methylbutanoate <=> 3-Methyl-2-oxobutanoic acid + H2O (R04441, EC 4.2.1.9). Catalysed by dihydroxy-acid dehydratase: ilvD (HWN34_17845).
* 5,6-Dihydrouracil => 3-Ureidopropionate. 5,6-Dihydrouracil + H2O <=> 3-Ureidopropionate (R02269, EC 3.5.2.2). Catalysed by dihydropyrimidinase: hydA (HWN34_03335).
* 3-Ureidopropionate => beta-Alanine. 3-Ureidopropionate + H2O <=> beta-Alanine + CO2 + Ammonia (R00905, EC 3.5.1.6). Catalysed by beta-ureidopropionase: HWN34_03340; beta-ureidopropionase / N-carbamoyl-L-amino-acid hydrolase: HWN34_10535.
* Pantetheine => Pantetheine 4'-phosphate. ATP + Pantetheine <=> ADP + Pantetheine 4'-phosphate (R02971, EC 2.7.1.33). Catalysed by type I pantothenate kinase: HWN34_19060; type III pantothenate kinase: HWN34_17705.
* N-((R)-Pantothenoyl)-L-cysteine => (R)-4'-Phosphopantothenoyl-L-cysteine. ATP + N-((R)-Pantothenoyl)-L-cysteine <=> ADP + (R)-4'-Phosphopantothenoyl-L-cysteine (R04391, EC 2.7.1.33). Catalysed by type I pantothenate kinase: HWN34_19060; type III pantothenate kinase: HWN34_17705.

## Compounds on the reference map, across all species
CoA; Pyruvate; L-Aspartate; Adenosine 3',5'-bisphosphate; L-Cysteine; beta-Alanine; Uracil; 3-Methyl-2-oxobutanoic acid; L-Valine; Acyl-carrier protein; 5,6-Dihydrouracil; (R)-Pantoate; Spermine; Pantetheine; Pantothenate; Dephospho-CoA; 2-Dehydropantoate; (R)-4-Dehydropantoate; (R)-3,3-Dimethylmalate; Pantetheine 4'-phosphate; 3-Ureidopropionate; D-4'-Phosphopantothenate; Apo-[acyl-carrier protein]; N-((R)-Pantothenoyl)-L-cysteine; (R)-2,3-Dihydroxy-3-methylbutanoate; (R)-4'-Phosphopantothenoyl-L-cysteine; 3-Aminopropanal; Pantothenol; (S)-2-Acetolactate; (R)-4-Phosphopantoate

The pathway described above: Pantothenate and CoA biosynthesis - Streptomyces violascens
KEGG pathway svio00770
Class: Metabolism > Metabolism of cofactors and vitamins

## Modules complete in this genome
* Valine/isoleucine biosynthesis, pyruvate => valine / 2-oxobutanoate => isoleucine (M00019)
* Pantothenate biosynthesis, valine/L-aspartate => pantothenate (M00119)
* Coenzyme A biosynthesis, pantothenate => CoA (M00120)

## Related pathways
* Glycolysis / Gluconeogenesis; Pyrimidine metabolism; Alanine, aspartate and glutamate metabolism; Cysteine and methionine metabolism; Arginine and proline metabolism; beta-Alanine metabolism; Propanoate metabolism
